MapMan bin: Lipid metabolism > lipid degradation > phospholipase activities > phospholipase C activities
Species: Avicennia marina
Database: MapMan bin assignment (PLAZA 5.0)
Identifier: 5.7.2.3
Parent bin: Lipid metabolism > lipid degradation > phospholipase activities
Child terms with annotated genes: Lipid metabolism > lipid degradation > phospholipase activities > phospholipase C activities > phospholipase C (nPLC) (6)

Lipid metabolism > lipid degradation > phospholipase activities > phospholipase C activities > phospholipase C (nPLC) (6):
MSTRG.17875, MSTRG.20635, MSTRG.12676, MSTRG.22900, MSTRG.4606, MSTRG.17089
